Organism: Phyllostachys edulis
Source: MapMan bin assignment (PLAZA 5.0)

Genes assigned to this bin (8):
PH02Gene40567, PH02Gene15505, PH02Gene16917, PH02Gene40174, PH02Gene09767, PH02Gene49150, PH02Gene50879, PH02Gene37528

MapMan bin: RNA biosynthesis > RNA polymerase II-dependent transcription > RNA polymerase-II phosphorylation/dephosphorylation > group-I phosphatase
Identifier: 15.3.2.2
Parent bin: RNA biosynthesis > RNA polymerase II-dependent transcription > RNA polymerase-II phosphorylation/dephosphorylation
